D-ribose degradation in Lysobacter enzymogenes

Class: Carbohydrate metabolism. Proteins placed by automatic annotation (unreviewed entries).

Sub-pathway: D-ribose 5-phosphate from beta-D-ribopyranose
Step 2 of 2: ribokinase (EC 2.7.1.15). Genes: rbsK (GLE_0192, A0A0S2DAR8), rbsK (GLE_1054, A0A0S2DD10)
  D-ribose + ATP = D-ribose 5-phosphate + ADP + H(+) [RHEA:13697]
